Chorismate biosynthesis in Microbotryum silenes-dioicae

Class: Metabolic intermediate biosynthesis. Proteins placed by automatic annotation (unreviewed entries).

Sub-pathway: chorismate from D-erythrose 4-phosphate and phosphoenolpyruvate
Step 1 of 7: 3-deoxy-7-phosphoheptulonate synthase (EC 2.5.1.54). Genes: BQ5605_C022g09514 (BQ5605_C022G09514, A0A2X0MKU9)
  D-erythrose 4-phosphate + phosphoenolpyruvate + H2O = 7-phospho-2-dehydro-3-deoxy-D-arabino-heptonate + phosphate [RHEA:14717]
Step 5 of 7: shikimate kinase (EC 2.7.1.71). Genes: BQ5605_C003g02308 (BQ5605_C003G02308, A0A2X0M176)
  shikimate + ATP = 3-phosphoshikimate + ADP + H(+) [RHEA:13121]
Step 6 of 7: 3-phosphoshikimate 1-carboxyvinyltransferase (EC 2.5.1.19); 3-dehydroquinate synthase (EC 4.2.3.4); 3-dehydroquinate dehydratase (EC 4.2.1.10); shikimate dehydrogenase (NADP(+)) (EC 1.1.1.25); shikimate kinase (EC 2.7.1.71). Genes: BQ5605_C008g04919 (BQ5605_C008G04919, A0A2X0PDC9)
  3-phosphoshikimate + phosphoenolpyruvate = 5-O-(1-carboxyvinyl)-3-phosphoshikimate + phosphate [RHEA:21256]
  7-phospho-2-dehydro-3-deoxy-D-arabino-heptonate = 3-dehydroquinate + phosphate [RHEA:21968]
  3-dehydroquinate = 3-dehydroshikimate + H2O [RHEA:21096]
  shikimate + NADP(+) = 3-dehydroshikimate + NADPH + H(+) [RHEA:17737]
  shikimate + ATP = 3-phosphoshikimate + ADP + H(+) [RHEA:13121]
Step 7 of 7: chorismate synthase (EC 4.2.3.5). Genes: BQ5605_C008g05283 (BQ5605_C008G05283, A0A2X0MCZ1)
  5-O-(1-carboxyvinyl)-3-phosphoshikimate = chorismate + phosphate [RHEA:21020]
